Pathway: Nucleotide excision repair - Acinetobacter colistiniresistens
KEGG pathway acoi03420
Organism: Acinetobacter colistiniresistens (Prokaryotes > Bacteria > other Gammaproteobacteria > Acinetobacter)
The steps and any description are KEGG's general ones. This genome's genes are matched to them by orthology.
Class: Genetic Information Processing > Replication and repair

[Genes]
- mfd (NQU59_10635): transcription-repair coupling factor [K03723; EC 5.6.2.4]
- uvrA (NQU59_04350): excinuclease ABC subunit UvrA [K03701]
- uvrB (NQU59_09090): excinuclease ABC subunit UvrB [K03702]
- uvrC (NQU59_01770): excinuclease ABC subunit UvrC [K03703]
- NQU59_01025: ATP-dependent helicase [K03657; EC 5.6.2.4]
- polA (NQU59_00080): DNA polymerase I [K02335; EC 2.7.7.7]
- ligA (NQU59_17935): NAD-dependent DNA ligase LigA [K01972; EC 6.5.1.2]
